Organism: Mus musculus (translated from human by orthology)

Regulation collected from pathway and interaction resources:
Plk1 (Serine/threonine-protein kinase PLK1) acts on [this gene product] [HPRD, PhosphoPoint, SPIKE; PMID 11205743, 16189514]
Signalling regulators without a cited paper, each inhibits [this gene product]: Snca [Wang]
E2f4 (Transcription factor E2F4) regulates transcription of [this gene product] [HTRIdb; PMID 17531812]
Myc (Myc proto-oncogene protein) regulates transcription of [this gene product] [ENCODE-proximal, HTRIdb; PMID 18414489]
Binding partners, no direction known: Pomp [HINT, IntAct, Lit-BM-17, SPIKE, Wang; PMID 17948026, 33961781, 35271311, 38600324, 25416956, 17189198]; Psma1 [HINT, Macrophage, Wang; PMID 25599644, 29568061, 33961781, 9419215]; Psma2 [HINT, Macrophage, SPIKE, Wang; PMID 12376572, 15887188, 25599644, 26133119, 27342858, 27428775, 27493187, 27791164, 28292943, 28541292, 29167449, 29636472, 30479383, 31283222, 31292253, 31473102, 32134919, 32783951, 33961781, 34045234, 34228444, 34548400, 34702852, 34711951, 35264557, 35271311, 35477760, 35858375, 38097652, 38600324, 9419215, 17145710]; Psma3 [Macrophage, Wang; PMID 9419215]; Psma4 [HINT, Macrophage, Wang; PMID 25599644, 26133119, 27342858, 27428775, 27493187, 27791164, 28292943, 28541292, 29167449, 29636472, 30479383, 31283222, 31292253, 31473102, 32134919, 32783951, 33961781, 34045234, 34228444, 34548400, 34702852, 34711951, 35264557, 35271311, 35477760, 35858375, 38097652, 38600324, 9419215]; Psma5 [HINT, Macrophage, Wang; PMID 33961781, 35271311, 9419215]; Psma7 [HINT, IntAct, Lit-BM-17, Macrophage, SPIKE, Wang; PMID 17948026, 33961781, 35271311, 9419215]; Psmb1 [HINT, HPRD, IntAct, Lit-BM-17, Macrophage, SPIKE, Wang; PMID 14733938, 17506986, 17948026, 25599644, 26133119, 27342858, 27428775, 27493187, 27791164, 28541292, 29167449, 29636472, 30479383, 31283222, 31292253, 31473102, 32134919, 32783951, 33961781, 34045234, 34228444, 34548400, 34702852, 35271311, 35477760, 35858375, 38097652, 38600324, 9419215, 17145710]; Psmb10 [HINT, IntAct, Lit-BM-17, Macrophage, Wang; PMID 14733938, 17506986, 17948026, 29167449, 31283222, 33961781, 34045234, 34228444, 9419215]; Psmb2 [HINT, HPRD, IntAct, Lit-BM-17, Macrophage, SPIKE, Wang; PMID 14733938, 17506986, 17948026, 25599644, 26133119, 27342858, 27428775, 27493187, 27791164, 28292943, 28541292, 29167449, 29636472, 30479383, 31283222, 31292253, 31473102, 32134919, 32783951, 33961781, 34045234, 34228444, 34548400, 34702852, 34711951, 35264557, 35271311, 35477760, 35858375, 38097652, 38600324, 9419215, 17145710]; Psmb4 [HINT, Lit-BM-17, Macrophage, Wang; PMID 17948026, 33961781, 26186194, 9419215]; Psmb5 [HINT, HPRD, IntAct, Lit-BM-17, Macrophage, SPIKE, Wang; PMID 14733938, 17948026, 25599644, 26133119, 27342858, 27428775, 27493187, 27791164, 28541292, 29636472, 30479383, 31292253, 31473102, 32134919, 32783951, 33961781, 34548400, 34702852, 35477760, 35858375, 38097652, 38600324, 9419215, 17145710]; Psmb6 [HINT, Macrophage, Wang; PMID 17948026, 33961781, 9419215]; Psmb7 [HINT, HPRD, IntAct, Lit-BM-17, Macrophage, SPIKE, Wang; PMID 14733938, 17948026, 25599644, 26133119, 27342858, 27428775, 27493187, 27791164, 28292943, 28541292, 29636472, 30479383, 31292253, 31473102, 32134919, 32783951, 33961781, 34548400, 34702852, 34711951, 35264557, 35271311, 35477760, 35858375, 38097652, 38600324, 26186194, 9419215, 17145710]; Psmb8 [HINT, Macrophage, Wang; PMID 17948026, 29167449, 31283222, 33961781, 34045234, 34228444, 9419215]; Psmb9 [HINT, Macrophage, Wang; PMID 30833792, 33961781, 9419215]; Psmc1 [HINT, Macrophage, Wang; PMID 33961781, 35271311, 15653075, 9620878, 9741626]; Psmc2 [HINT, Macrophage, Wang; PMID 33961781, 35271311, 15653075, 9620878, 9741626]; Psmc3 [HINT, Macrophage, Wang; PMID 33961781, 35271311, 15653075, 9620878, 9741626]; Psmc4 [Macrophage, Wang; PMID 15653075, 9620878, 9741626]; Psmc5 [HINT, Macrophage, Wang; PMID 33961781, 35271311, 15653075, 9620878, 9741626]; Psmc6 [HINT, Macrophage, Wang; PMID 27342858, 33961781, 35271311, 15653075, 9620878, 9741626]; Psmd1 [HINT, Macrophage, Wang; PMID 33961781, 35271311, 15653075, 9620878, 9741626]; Psmd11 [HINT, Macrophage, Wang; PMID 33961781, 35271311, 15653075, 9620878, 9741626]; Psmd13 [HINT, Macrophage, Wang; PMID 33961781, 35271311, 15653075, 9620878, 9741626]; Psmd2 [Macrophage, Wang; PMID 15653075, 9620878, 9741626]; Psmd3 [HINT, Macrophage, Wang; PMID 33961781, 35271311, 15653075, 9620878, 9741626]; Psmd4 [Macrophage, Wang; PMID 15653075, 9620878, 9741626]; Psmd5 [Macrophage, Wang; PMID 15653075, 9620878, 9741626]; Psmd6 [HINT, IntAct, Macrophage, SPIKE, Wang; PMID 17353931, 33961781, 35271311, 15653075, 9620878, 9741626, 17145710]
Binding partners, no direction known: Psmd7 [Macrophage, Wang; PMID 15653075, 9620878, 9741626]; Psmd8 [Macrophage, Wang; PMID 15653075, 9620878, 9741626]; Psme1 [HINT, Macrophage, Wang; PMID 33961781, 35271311, 15653075]; Psme2 [Macrophage, Wang; PMID 15653075]; Psme4 [HINT, Wang; PMID 33961781, 35271311]; Trim27 [HuRI, IntAct; PMID 25416956, 32296183]; Uchl5 [HINT, Wang; PMID 18922472, 19490896, 19615732, 35271311]

Target: Psmb3
Identifier: Q9R1P1
Protein name: Proteasome subunit beta type-3